One subsystem of EMBL GEMs Melghirimyces thermohalophilus DSM 45514, a genome-scale metabolic model of Melghirimyces thermohalophilus DSM 45514: 7 reactions and 9 genes.
The model file names no subsystems; reactions are grouped by the subsystem or pathway that their identifiers have in BiGG, VMH, KEGG or MetaCyc, so a group may be only a fragment of its pathway.

1. 3-hydroxyacyl-CoA dehydratase (3-hydroxyisobutyryl-CoA) (mitochondria), EC 4.2.1.17
   H2O + 2-Methylprop-2-enoyl-CoA -> (S)-3-Hydroxyisobutyryl-CoA  (cytosol)

2. 2 Methylprop 2 enoyl CoA  2 Methylbut 2 enoyl CoA, EC 4.2.1.17
   H2O + Trans-2-Methylbut-2-enoyl-CoA <-> (S)-3-Hydroxy-2-methylbutyryl-CoA  (cytosol)
   Genes: WP_091565511.1 or WP_091566756.1

3. 3 hydroxyacyl CoA dehydrogenase  2 Methylacetoacetyl CoA, EC 1.1.1.35
   NAD+ + (S)-3-Hydroxy-2-methylbutyryl-CoA <-> H+ + NADH + 2-Methyl-3-acetoacetyl-CoA  (cytosol)
   Genes: WP_091566041.1

4. 2-Methylacetyl-CoA thiolase, EC 2.3.1.9
   CoA + 2-Methyl-3-acetoacetyl-CoA -> Acetyl-CoA + Propanoyl-CoA  (cytosol)
   Genes: WP_091566044.1 or WP_091566367.1

5. 2-oxoisovalerate dehydrogenase (acylating; 4-methyl-2-oxopentaoate), EC 1.2.1.25
   4-Methyl-2-oxopentanoate + CoA + NAD+ -> CO2 + NADH + Isovaleryl-CoA  (cytosol)
   Genes: WP_091568303.1 and WP_091568305.1 and WP_091568308.1 and WP_091568311.1

6. 2-oxoisovalerate dehydrogenase (acylating; 3-methyl-2-oxobutanoate), EC 1.2.1.25
   3-Methyl-2-oxobutanoate + CoA + NAD+ -> CO2 + NADH + Isobutyryl-CoA  (cytosol)
   Genes: WP_091568303.1 and WP_091568305.1 and WP_091568308.1 and WP_091568311.1

7. 2-oxoisovalerate dehydrogenase (acylating; 3-methyl-2-oxopentanoate), EC 1.2.1.25
   (S)-3-Methyl-2-oxopentanoate + CoA + NAD+ -> CO2 + NADH + 2-Methylbutanoyl-CoA  (cytosol)
   Genes: WP_091568303.1 and WP_091568305.1 and WP_091568308.1 and WP_091568311.1

Subsystem: Valine, leucine and isoleucine degradation